Coenzyme A biosynthesis in Kosmotoga olearia TBF 19.5.1

Class: Cofactor biosynthesis. Proteins placed by automatic annotation (unreviewed entries).

Sub-pathway: CoA from (R)-pantothenate
Step 3 of 5: phosphopantothenoylcysteine decarboxylase (EC 4.1.1.36); phosphopantothenate--cysteine ligase (CTP) (EC 6.3.2.5). Genes: coaBC (Kole_1846, C5CGE7)
  N-[(R)-4-phosphopantothenoyl]-L-cysteine + H(+) = (R)-4'-phosphopantetheine + CO2 [RHEA:16793]
  (R)-4'-phosphopantothenate + L-cysteine + CTP = N-[(R)-4-phosphopantothenoyl]-L-cysteine + CMP + diphosphate + H(+) [RHEA:19397]
Step 5 of 5: dephospho-CoA kinase (EC 2.7.1.24). Genes: coaE (Kole_0176, C5CIG8)
  3'-dephospho-CoA + ATP = ADP + CoA + H(+) [RHEA:18245]
